MapMan bin: Cytoskeleton organisation > microfilament network > actin-membrane compartment interaction > NET-type actin-membrane nexus protein families > actin-binding protein (NET1)
Species: Aegilops tauschii
Database: MapMan bin assignment (PLAZA 5.0)
Identifier: 20.2.5.1.1
Parent bin: Cytoskeleton organisation > microfilament network > actin-membrane compartment interaction > NET-type actin-membrane nexus protein families

Genes assigned to this bin (2):
- AET1Gv20344400
- AET5Gv20160400
